Organism: Porphyromonas crevioricanis. Proteins placed by automatic annotation (unreviewed entries).

Member: UDP-glucose 4-epimerase (EC 5.1.3.2). Genes: galE (NCTC12858_00039, A0A0A2FVL6)
  UDP-alpha-D-glucose = UDP-alpha-D-galactose [RHEA:22168]

Pathway: galactose metabolism (carbohydrate metabolism) in Porphyromonas crevioricanis.
